Carbohydrate-active enzymes of one genome, by CAZy family (locus or protein name [GenBank protein]).
Glycoside Hydrolases (GH) in 41 proteins; GlycosylTransferases (GT) in 38 proteins; Polysaccharide Lyases (PL) in 3 proteins; Carbohydrate Esterases (CE) in 8 proteins; Auxiliary Activitys (AA) in 1 proteins; Carbohydrate-Binding Modules (CBM) in 19 proteins

GH1 (4): ES966_10820 [QAV92641.1]; ES966_01815 [QAV91073.1]; ES966_07000 (LacG) [QAV91955.1]; ES966_19755 [QAV94212.1]
GH3 (1): ES966_01065 [QAV90951.1]
GH4 (3): ES966_15060 [QAV93387.1]; ES966_19680 [QAV94198.1]; ES966_04310 [QAV91491.1]
GH5+CBM3 (1): ES966_10125 [QAV92521.1]
GH11 (1): ES966_18705 [QAV94019.1]
GH13 (3): ES966_04130 (TreC) [QAV91459.1]; ES966_17700 [QAV93834.1]; ES966_15670 [QAV93472.1]
GH13+CBM26 (1): ES966_01660 [QAV91046.1]
GH16 (1): ES966_19895 [QAV94239.1]
GH23 (2): ES966_10570 [QAV92595.1]; ES966_06070 [QAV91788.1]
GH26 (1): ES966_19770 [QAV94215.1]
GH30 (1): ES966_10145 [QAV92525.1]
GH32 (3): ES966_17675 [QAV93830.1]; ES966_19410 [QAV94152.1]; ES966_20680 [QAV94372.1]
GH43 (1): ES966_14335 [QAV93263.1]
GH43+CBM6 (1): ES966_10150 [QAV92526.1]
GH43+CBM91 (1): ES966_09715 [QAV92449.1]
GH46 (1): ES966_16405 [QAV93602.1]
GH51 (2): ES966_14185 [QAV93238.1]; ES966_14290 [QAV93256.1]
GH53 (1): ES966_06970 [QAV91950.1]
GH65 (1): ES966_17705 [QAV93835.1]
GH68 (1): ES966_20675 [QAV94371.1]
GH73 (4): ES966_06620 [QAV91887.1]; ES966_17025 [QAV93716.1]; ES966_15540 [QAV93453.1]; ES966_13745 [QAV93164.1]
GH126 (1): ES966_02250 [QAV91152.1]
GH171 (1): ES966_01060 [QAV90950.1]
GHnc (1): ES966_13755 [QAV93166.1]
GT1 (2): ES966_03090 [QAV91285.1]; ES966_10725 [QAV92625.1]
GT2 (14): ES966_18160 [QAV93923.1]; ES966_01305 [QAV90989.1]; ES966_04475 [QAV91521.1]; ES966_19380 [QAV94146.1]; ES966_17570 [QAV93812.1]; ES966_02265 [QAV91154.1]; ES966_07340 [QAV92019.1]; ES966_03910 [QAV91422.1]; ES966_17585 [QAV93815.1]; ES966_19350 [QAV94140.1]; ES966_07470 [QAV92044.1]; ES966_03945 [QAV91428.1]; ES966_10940 [QAV92661.1]; ES966_17560 [QAV93810.1]
GT4 (8): ES966_20620 [QAV94361.1]; ES966_18240 [QAV93936.1]; ES966_11365 (BshA) [QAV92736.1]; ES966_20605 [QAV94358.1]; ES966_17580 [QAV93814.1]; ES966_18180 [QAV93927.1]; ES966_17590 [QAV93816.1]; ES966_18155 [QAV93922.1]
GT8 (1): ES966_19625 [QAV94188.1]
GT26 (1): ES966_18250 [QAV93938.1]
GT28 (1): ES966_11075 [QAV92686.1]
GT51 (3): ES966_15800 [QAV93494.1]; ES966_11295 [QAV92722.1]; ES966_05415 [QAV91673.1]
GT119 (4): ES966_19445 [QAV94158.1]; ES966_08535 (SpovE) [QAV92240.1]; ES966_18660 (FtsW) [QAV94011.1]; ES966_08350 [QAV92205.1]
GT122 (1): ES966_17575 [QAV93813.1]
GTnc (3): ES966_19320 [QAV94135.1]; ES966_03915 [QAV94456.1]; ES966_03905 [QAV91421.1]
PL1 (2): ES966_03995 [QAV91436.1]; ES966_20005 [QAV94257.1]
PL9 (1): ES966_18005 [QAV93892.1]
CE4 (5): ES966_05170 [QAV91629.1]; ES966_00945 (PdaB) [QAV90940.1]; ES966_04235 (PdaA) [QAV91479.1]; ES966_13085 [QAV93045.1]; ES966_09280 [QAV92379.1]
CE7 (1): ES966_01730 [QAV91059.1]
CE9 (1): ES966_17900 (NagA) [QAV93871.1]
CE14 (1): ES966_11370 (Bshb1) [QAV92737.1]
AA10 (1): ES966_09865 [QAV94495.1]
CBM34+GH13 (1): ES966_17730 [QAV93840.1]
CBM50 (8): ES966_07300 [QAV92011.1]; ES966_07210 [QAV91993.1]; ES966_06655 [QAV91893.1]; ES966_13950 [QAV93201.1]; ES966_13600 (SafA) [QAV93136.1]; ES966_07895 [QAV94485.1]; ES966_11635 [QAV92781.1]; ES966_02290 [QAV91159.1]
CBM50+CBM50 (2): ES966_05065 [QAV91608.1]; ES966_10600 [QAV92601.1]
CBM50+CBM50+CBM50+CBM50 (1): ES966_10720 [QAV92624.1]
CBM50+CBM50+CBM50+CBM50+CBM50 (1): ES966_05035 [QAV91602.1]
CBM50+CBM50+GH18 (2): ES966_00115 [QAV90807.1]; ES966_07520 [QAV92054.1]

Name of this entry: Bacillus velezensis SRCM103691.